L-threonine biosynthesis in Flavobacterium columnare ATCC 49512

Class: Amino-acid biosynthesis. Proteins placed by automatic annotation (unreviewed entries).

Sub-pathway: L-threonine from L-aspartate
Step 1 of 5: aspartate kinase (EC 2.7.2.4). Genes: FCOL_04335 (G8X7I8)
  L-aspartate + ATP = 4-phospho-L-aspartate + ADP [RHEA:23776]
Step 1 of 5: aspartate kinase (EC 2.7.2.4); homoserine dehydrogenase (EC 1.1.1.3). Genes: FCOL_03970 (G8X6P9)
  L-aspartate + ATP = 4-phospho-L-aspartate + ADP [RHEA:23776]
  L-homoserine + NAD(+) = L-aspartate 4-semialdehyde + NADH + H(+) [RHEA:15757]
  L-homoserine + NADP(+) = L-aspartate 4-semialdehyde + NADPH + H(+) [RHEA:15761]
Step 2 of 5: aspartate-semialdehyde dehydrogenase (EC 1.2.1.11). Genes: asd (FCOL_01265, G8X951)
  L-aspartate 4-semialdehyde + phosphate + NADP(+) = 4-phospho-L-aspartate + NADPH + H(+) [RHEA:24284]
